Hexose metabolism in Flavobacterium aurantiibacter

Class: Carbohydrate metabolism. Proteins placed by automatic annotation (unreviewed entries).

Member: aldose 1-epimerase (EC 5.1.3.3). Genes: CHX27_08800 (A0A255ZSR8)
  alpha-D-glucose = beta-D-glucose [RHEA:10264]
